Glycosylphosphatidylinositol-anchor biosynthesis in Stegodyphus mimosarum

Class: Glycolipid biosynthesis. Proteins placed by automatic annotation (unreviewed entries).

Other members. Genes: X975_20463 (A0A087SV58), X975_15755 (A0A087T0G0), X975_01436 (A0A087TA51), X975_26553 (A0A087TEI0), X975_19830 (A0A087TTI4), X975_08728 (A0A087TXC4), X975_09986 (A0A087U168), X975_09988 (A0A087U170), X975_09989 (A0A087U171), X975_18786 (A0A087U3Y9), X975_23222 (A0A087UE95), X975_06759 (A0A087UUV0), X975_06774 (A0A087UYU8)
